Glycerol degradation via glycerol kinase pathway in Salinicoccus hispanicus

Class: Polyol metabolism. Proteins placed by automatic annotation (unreviewed entries).

Sub-pathway: sn-glycerol 3-phosphate from glycerol
Step 1 of 1: glycerol kinase (EC 2.7.1.30). Genes: glpK (GQ671_06205, A0A6N8U5I0)
  glycerol + ATP = sn-glycerol 3-phosphate + ADP + H(+) [RHEA:21644]

Sub-pathway: glycerone phosphate from sn-glycerol 3-phosphate (anaerobic route)
Step 1 of 1: glycerol-3-phosphate dehydrogenase (EC 1.1.5.3). Genes: GQ671_06200 (A0A6N8TY15)
  a quinone + sn-glycerol 3-phosphate = dihydroxyacetone phosphate + a quinol [RHEA:18977]
